Organism: Oryza sativa Japonica Group. PlantSEED functional roles with their genes and reactions; genes were assigned by protein similarity to curated Arabidopsis enzymes.

Succinate dehydrogenase (ubiquinone) cytochrome b560 subunit SDH3/SDHC
  genes: LOC_Os02g02940.1, LOC_Os07g33680.1
  Succinate + Ubiquinone-8 => Fumarate + Ubiquinol-8
Succinate dehydrogenase (ubiquinone) flavoprotein subunit SDH1/SDHA (EC 1.3.5.1)
  genes: LOC_Os07g04240.1
  Succinate + Ubiquinone-8 => Fumarate + Ubiquinol-8
Succinate dehydrogenase (ubiquinone) iron-sulfur subunit SDH2/SDHB (EC 1.3.5.1)
  genes: LOC_Os08g02640.1, LOC_Os09g20440.1
  Succinate + Ubiquinone-8 => Fumarate + Ubiquinol-8
Succinate dehydrogenase (ubiquinone) plant-specific subunit SDH5
  genes: LOC_Os04g34100.1
  Succinate + Ubiquinone-8 => Fumarate + Ubiquinol-8
Succinate dehydrogenase (ubiquinone) plant-specific subunit SDH6
  genes: LOC_Os08g02080.1
  Succinate + Ubiquinone-8 => Fumarate + Ubiquinol-8
Succinate dehydrogenase (ubiquinone) plant-specific subunit SDH7
  genes: LOC_Os09g21470.1
  Succinate + Ubiquinone-8 => Fumarate + Ubiquinol-8
Succinate dehydrogenase (ubiquinone) plant-specific subunit SDH8
  genes: LOC_Os06g03486.1
  Succinate + Ubiquinone-8 => Fumarate + Ubiquinol-8

PlantSEED subsystem: Respiratory complex II (succinate dehydrogenase).
Class: Energy
MetaCyc pathways covered: aerobic respiration I (cytochrome c); aerobic respiration III (alternative oxidase pathway)